Multi-process regulation > ROP-GTPase regulatory system > ROP GTPase effector activities
Spirodela polyrhiza, MapMan bin assignment (MapMan store resource 545)

Identifier: 27.5.5
Parent bin: Multi-process regulation > ROP-GTPase regulatory system
Child terms with annotated genes: Multi-process regulation > ROP-GTPase regulatory system > ROP GTPase effector activities > GTPase effector (RIP) (5); Multi-process regulation > ROP-GTPase regulatory system > ROP GTPase effector activities > GTPase effector (RIC) (4); Multi-process regulation > ROP-GTPase regulatory system > ROP GTPase effector activities > GTPase effector (BDR) (4)

Multi-process regulation > ROP-GTPase regulatory system > ROP GTPase effector activities > GTPase effector (RIP) (5):
- spipo14g0031200
- spipo19g0010100
- spipo22g0032900
- spipo23g0032100
- spipo8g0054100

Multi-process regulation > ROP-GTPase regulatory system > ROP GTPase effector activities > GTPase effector (RIC) (4):
- spipo17g0049200
- spipo3g0031000
- spipo8g0006100
- spipo9g0068700

Multi-process regulation > ROP-GTPase regulatory system > ROP GTPase effector activities > GTPase effector (BDR) (4):
- spipo2g0094900
- spipo8g0017000
- spipo3g0095600
- spipo12g0014700
